Organism: Koleobacter methoxysyntrophicus. Proteins placed by automatic annotation (unreviewed entries).

Sub-pathway: sn-glycerol 3-phosphate from glycerol
Step 1 of 1: glycerol kinase (EC 2.7.1.30). Genes: glpK (H0A61_00097, A0A8A0RH30)
  glycerol + ATP = sn-glycerol 3-phosphate + ADP + H(+) [RHEA:21644]

Pathway: glycerol degradation via glycerol kinase pathway (polyol metabolism) in Koleobacter methoxysyntrophicus.
